Pathway: Endocytosis - Eleftheria terrae
KEGG pathway etb04144
Organism: Eleftheria terrae (Prokaryotes > Bacteria > Betaproteobacteria > Eleftheria)
Genes are placed on KEGG's reference pathway by orthology. The organism may not use every step.
Class: Cellular Processes > Transport and catabolism

## Genes
  N7L95_03645: VTT domain-containing protein [K01115; EC 3.1.4.4]
